Pentose phosphate pathway in Fibrobacter succinogenes subsp succinogenes S85
Subsystem of EMBL GEMs Fibrobacter succinogenes subsp succinogenes S85, a genome-scale metabolic model of Fibrobacter succinogenes subsp succinogenes S85. It holds 7 reactions and 4 genes.
The model file names no subsystems; reactions are grouped by the subsystem or pathway that their identifiers have in BiGG, VMH, KEGG or MetaCyc, so a group may be only a fragment of its pathway.

1. 6-phosphogluconate dehydratase, EC 4.2.1.12
   6-Phospho-D-gluconate → 2-Dehydro-3-deoxy-D-gluconate 6-phosphate + H2O  (cytosol)

2. 2-dehydro-3-deoxy-phosphogluconate aldolase, EC 4.1.2.55
   2-Dehydro-3-deoxy-D-gluconate 6-phosphate → Glyceraldehyde 3-phosphate + Pyruvate  (cytosol)
   Genes: WP_014546268.1

3. Transaldolase, EC 2.2.1.2
   Glyceraldehyde 3-phosphate + Sedoheptulose 7-phosphate ⇌ D-Erythrose 4-phosphate + D-Fructose 6-phosphate  (cytosol)

4. Transketolase, EC 2.2.1.1
   D-Erythrose 4-phosphate + D-Xylulose 5-phosphate ⇌ D-Fructose 6-phosphate + Glyceraldehyde 3-phosphate  (cytosol)
   Genes: WP_012820242.1

5. Transketolase, EC 2.2.1.1
   Alpha-D-Ribose 5-phosphate + D-Xylulose 5-phosphate ⇌ Glyceraldehyde 3-phosphate + Sedoheptulose 7-phosphate  (cytosol)
   Genes: WP_012820242.1

6. Ribose-5-phosphate isomerase, EC 5.3.1.6
   Alpha-D-Ribose 5-phosphate ⇌ D-Ribulose 5-phosphate  (cytosol)
   Genes: WP_014545223.1

7. Ribulose 5-phosphate 3-epimerase, EC 5.1.3.1
   D-Ribulose 5-phosphate ⇌ D-Xylulose 5-phosphate  (cytosol)
   Genes: WP_014546221.1

Genes: WP_014546268.1, WP_014546221.1, WP_014545223.1, WP_012820242.1